Anaplerotic Reactions in Leptothrix cholodnii SP 6
Subsystem of EMBL GEMs Leptothrix cholodnii SP 6, a genome-scale metabolic model of Leptothrix cholodnii SP 6. It holds 7 reactions and 9 genes.
The model file names no subsystems; reactions are grouped by the subsystem or pathway that their identifiers have in BiGG, VMH, KEGG or MetaCyc, so a group may be only a fragment of its pathway.

1. Isocitrate lyase, EC 4.1.3.1
   Isocitrate → Glyoxylate + Succinate  (cytosol)
   Genes: WP_012346772.1

2. Malate synthase, EC 2.3.3.9
   Acetyl-CoA + Glyoxylate + H2O → CoA + H+ + L-Malate  (cytosol)
   Genes: WP_012349158.1

3. Malic enzyme (NADP), EC 1.1.1.40
   L-Malate + NADP+ → CO2 + NADPH + Pyruvate  (cytosol)
   Genes: WP_012345396.1

4. Inorganic diphosphatase, EC 3.6.1.1
   H2O + Diphosphate → H+ + 2 Phosphate  (cytosol)
   Genes: WP_012346950.1 or WP_012347988.1 or WP_012348601.1 or WP_012348617.1

5. Inorganic triphosphatase, EC 3.6.1.25
   H2O + Inorganic triphosphate → H+ + Phosphate + Diphosphate  (cytosol)
   Genes: WP_012346950.1 or WP_012348601.1 or WP_012348617.1

6. Phosphoenolpyruvate carboxylase, EC 4.1.1.31
   CO2 + H2O + Phosphoenolpyruvate → H+ + Oxaloacetate + Phosphate  (cytosol)
   Genes: WP_012345798.1

7. Phosphoenolpyruvate carboxykinase, EC 4.1.1.49
   ATP + Oxaloacetate → ADP + CO2 + Phosphoenolpyruvate  (cytosol)
   Genes: WP_012348944.1

Genes: WP_012346772.1, WP_012349158.1, WP_012345396.1, WP_012346950.1, WP_012347988.1, WP_012348601.1, WP_012348617.1, WP_012345798.1, WP_012348944.1